AMP biosynthesis via de novo pathway in Saimiri boliviensis boliviensis

Class: Purine metabolism. Proteins placed by automatic annotation (unreviewed entries).

Sub-pathway: AMP from IMP
Step 1 of 2: adenylosuccinate synthase (EC 6.3.4.4). Genes: ENSSBOG00000021320.1 (A0A2K6SN69), ENSSBOG00000030331.1 (A0A2K6U7P2), ENSSBOG00000031679.1 (A0A2K6UFZ2)
  IMP + L-aspartate + GTP = N(6)-(1,2-dicarboxyethyl)-AMP + GDP + phosphate + 2 H(+) [RHEA:15753]
Step 2 of 2: adenylosuccinate lyase (EC 4.3.2.2). Genes: ENSSBOG00000030059.1 (A0A2K6U6G4)
  N(6)-(1,2-dicarboxyethyl)-AMP = fumarate + AMP [RHEA:16853]
  (2S)-2-[5-amino-1-(5-phospho-beta-D-ribosyl)imidazole-4-carboxamido]succinate = 5-amino-1-(5-phospho-beta-D-ribosyl)imidazole-4-carboxamide + fumarate [RHEA:23920]
Step 2 of 2: adenylosuccinate lyase (EC 4.3.2.2). Genes: ENSSBOG00000030059.1 (A0A2K6U6F4)
  (2S)-2-[5-amino-1-(5-phospho-beta-D-ribosyl)imidazole-4-carboxamido]succinate = 5-amino-1-(5-phospho-beta-D-ribosyl)imidazole-4-carboxamide + fumarate [RHEA:23920]
  N(6)-(1,2-dicarboxyethyl)-AMP = fumarate + AMP [RHEA:16853]
